Isopentenyl diphosphate biosynthesis via mevalonate pathway in Allostigmatella erecta

Class: Isoprenoid biosynthesis. Proteins placed by automatic annotation (unreviewed entries).

Other members. Genes: SAMN05443639_103526 (A0A1I0FQJ1), SAMN05443639_103528 (A0A1I0FR55)
